2-dehydro-3-deoxy-D-gluconate degradation in Escherichia coli O127:H6 str. E2348/69

Class: Carbohydrate acid metabolism. Proteins placed by automatic annotation (unreviewed entries).

Sub-pathway: D-glyceraldehyde 3-phosphate and pyruvate from 2-dehydro-3-deoxy-D-gluconate
Step 2 of 2: 2-dehydro-3-deoxy-phosphogluconate aldolase (EC 4.1.2.14); 2-dehydro-3-deoxy-phosphogluconate/2-dehydro-3-deoxy-6-phosphogalactonate aldolase (EC 4.1.2.55); (4S)-4-hydroxy-2-oxoglutarate aldolase (EC 4.1.3.42). Genes: eda (E2348C_1975, B7USM7)
  2-dehydro-3-deoxy-6-phospho-D-gluconate = D-glyceraldehyde 3-phosphate + pyruvate [RHEA:17089]
  (4S)-4-hydroxy-2-oxoglutarate = glyoxylate + pyruvate [RHEA:35639]
